# Base excision repair - Hafnia alvei
KEGG pathway hav03410
Organism: Hafnia alvei (Prokaryotes > Bacteria > Enterobacteria > Hafnia)
Derived from the reference map by orthology, which does not show that the pathway is active here.
Only part of this genome's gene assignments is listed here.
Class: Genetic Information Processing > Replication and repair

[Genes]
  AT03_10090: exodeoxyribonuclease III [K01142; EC 3.1.11.2]
  AT03_00850: DNA-3-methyladenine glycosidase [K01246; EC 3.2.2.20]
  AT03_00415: DNA polymerase I [K02335; EC 2.7.7.7]
  AT03_03905: formamidopyrimidine-DNA glycosylase [K03649; EC 3.2.2.28]
  AT03_16835: Ada [K13529; EC 3.2.2.21]
